# Viral carcinogenesis - Nyctereutes procyonoides (raccoon dog)
KEGG pathway npo05203
Organism: Nyctereutes procyonoides (raccoon dog) (Eukaryotes > Animals > Mammals > Carnivora)
Genes are placed on KEGG's reference pathway by orthology. The organism may not use every step.
Class: Human Diseases > Cancer: overview

There is a strong association between viruses and the development of human malignancies. We now know that at least six human viruses, Epstein-Barr virus (EBV), hepatitis B virus (HBV), hepatitis C virus (HCV), human papilloma virus (HPV), human T-cell lymphotropic virus (HTLV-1) and Kaposi's associated sarcoma virus (KSHV) contribute to 10-15% of the cancers worldwide. Via expression of many potent oncoproteins, these tumor viruses promote an aberrant cell-proliferation via modulating cellular cell-signaling pathways and escape from cellular defense system such as blocking apoptosis. Human tumor virus oncoproteins can also disrupt pathways that are necessary for the maintenance of the integrity of host cellular genome. Viruses that encode such activities can contribute to initiation as well as progression of human cancers.

Interactions and regulation (reference wiring, genes placed by orthology)
- Key: -> activation, -| inhibition, => induced expression, =| repressed expression, --- binding, -+- dissociation, ..> indirect effect, -/- lost interaction, ... state change.
- MDM2 -| TP53
- EP300/CREBBP -| TP53
- PSMC1 -| RB1

Genes
- PKM (129506262): pyruvate kinase PKM isoform X1 [K00873; EC 2.7.1.40]
- 129512623: pyruvate kinase PKM-like [K00873; EC 2.7.1.40]
- PIK3CD (129496789): phosphatidylinositol 4,5-bisphosphate 3-kinase catalytic subunit delta isoform isoform X1 [K00922; EC 2.7.1.153]
- PIK3CA (129498637): phosphatidylinositol 4,5-bisphosphate 3-kinase catalytic subunit alpha isoform [K00922; EC 2.7.1.153]
- PIK3CB (129507069): phosphatidylinositol 4,5-bisphosphate 3-kinase catalytic subunit beta isoform [K00922; EC 2.7.1.153]
- CDK1 (129499207): cyclin-dependent kinase 1 [K02087; EC 2.7.11.22, 2.7.11.23]
- CDK4 (129511485): cyclin-dependent kinase 4 [K02089; EC 2.7.11.22]
- CDK6 (129498092): cyclin-dependent kinase 6 [K02091; EC 2.7.11.22]
- ATP6V0D2 (129495723): V-type H+-transporting ATPase subunit d [K02146]
- ATP6V0D1 (129497414): V-type H+-transporting ATPase subunit d [K02146]
- BAD (129503119): bcl2-associated agonist of cell death [K02158]
- BAX (129501028): apoptosis regulator BAX isoform X1 [K02159]
- CASP3 (129503548): caspase-3 isoform X1 [K02187; EC 3.4.22.56]
- CDK2 (129511299): cyclin-dependent kinase 2 isoform X1 [K02206; EC 2.7.11.22]
- CHEK1 (129497889): serine/threonine-protein kinase Chk1 isoform X1 [K02216; EC 2.7.11.1]
- POLB (129516045): DNA polymerase beta [K02330; EC 2.7.7.7, 4.2.99.-]
- NFKB1 (129521190): nuclear factor NF-kappa-B p105 subunit isoform X1 [K02580]
- PIK3R1 (129513452): phosphatidylinositol 3-kinase regulatory subunit alpha isoform X1 [K02649]
- PIK3R3 (129520803): phosphatidylinositol 3-kinase regulatory subunit gamma isoform X1 [K02649]
- PIK3R2 (129522073): phosphatidylinositol 3-kinase regulatory subunit beta [K02649]
- HRAS (129494224): GTPase HRas isoform X1 [K02833]
- PSMC1 (129496104): 26S proteasome regulatory subunit 4 isoform X1 [K03062]
- TBPL2 (129495995): transcription initiation factor TFIID TATA-box-binding protein [K03120]
- TBPL1 (129509262): transcription initiation factor TFIID TATA-box-binding protein [K03120]
- TBP (129513039): transcription initiation factor TFIID TATA-box-binding protein [K03120]
- GTF2A1 (129496350): transcription initiation factor TFIIA large subunit [K03122]
- GTF2A1L (129511687): transcription initiation factor TFIIA large subunit [K03122]
- GTF2A2 (129506411): transcription initiation factor TFIIA small subunit [K03123]
- GTF2B (129520040): transcription initiation factor TFIIB [K03124]
- GTF2E1 (129503980): transcription initiation factor TFIIE subunit alpha [K03136]
- GTF2E2 (129515676): transcription initiation factor TFIIE subunit beta [K03137]
- GTF2H1 (129504976): general transcription factor IIH subunit 1 [K03141]
- GTF2H2 (129513916): general transcription factor IIH subunit 2 [K03142]
- 129505338: LOW QUALITY PROTEIN: general transcription factor IIH subunit 3-like [K03143]
- GTF2H3 (129508155): general transcription factor IIH subunit 3 [K03143]
- GTF2H4 (129512592): general transcription factor IIH subunit 4 [K03144]
- LTBR (129503414): tumor necrosis factor receptor superfamily member 3 [K03159]
- TRADD (129497106): tumor necrosis factor receptor type 1-associated DEATH domain protein isoform X1 [K03171]
- TRAF1 (129494886): TNF receptor-associated factor 1 [K03172]
- TRAF2 (129515072): TNF receptor-associated factor 2 [K03173; EC 2.3.2.27]
- TRAF3 (129496135): TNF receptor-associated factor 3 [K03174]
- CDC20 (129520864): cell division cycle protein 20 homolog [K03363]
- SKP2 (129509822): S-phase kinase-associated protein 2 [K03875]
- C3 (129521931): complement C3 [K03990]
- CCR3 (129522365): C-C chemokine receptor type 3 [K04178]
- CCR4 (129506925): C-C chemokine receptor type 4 [K04179]
- CCR5 (129521913): C-C chemokine receptor type 5 isoform X1 [K04180]
- CCR8 (129507108): C-C chemokine receptor type 8 [K04183]
- PRKACB (129519960): cAMP-dependent protein kinase catalytic subunit beta isoform X1 [K04345; EC 2.7.11.11]
- PRKACA (129521768): cAMP-dependent protein kinase catalytic subunit alpha isoform X1 [K04345; EC 2.7.11.11]
- GRB2 (129511906): growth factor receptor-bound protein 2 [K04364]
- 129502349: mitogen-activated protein kinase 1/3 [K04371; EC 2.7.11.24]
- MAPK1 (129507918): mitogen-activated protein kinase 1 [K04371; EC 2.7.11.24]
- MAPK3 (129519082): mitogen-activated protein kinase 3 [K04371; EC 2.7.11.24]
- ATF4 (129511576): cyclic AMP-dependent transcription factor ATF-4 [K04374]
- SRF (129512985): serum response factor [K04378]
- RAC1 (129519689): ras-related C3 botulinum toxin substrate 1 isoform X1 [K04392]
- CDC42 (129514007): cell division control protein 42 homolog isoform X1 [K04393]
- 129520729: cell division control protein 42 homolog [K04393]
- CASP8 (129523021): caspase-8 [K04398; EC 3.4.22.61]
- MAPKAPK2 (129505876): mitogen-activated protein kinase-activated protein kinase 2 [K04443; EC 2.7.11.1]
- JUN (129497811): transcription factor Jun [K04448]
- ATF2 (129498595): cyclic AMP-dependent transcription factor ATF-2 isoform X1 [K04450]
- TP53 (129497070): cellular tumor antigen p53 isoform X1 [K04451]
- NFKB2 (129493939): nuclear factor NF-kappa-B p100 subunit isoform X1 [K04469]
- EP300 (129511409): histone acetyltransferase p300 isoform X1 [K04498; EC 2.3.1.48]
- CREBBP (129520280): CREB-binding protein isoform X1 [K04498; EC 2.3.1.48]
- CCND1 (129502968): G1/S-specific cyclin-D1 [K04503]
- RHOA (129521354): transforming protein RhoA [K04513]
- RBL1 (129521667): retinoblastoma-like protein 1 [K04681]
- CDKN2B (129495074): cyclin-dependent kinase 4 inhibitor B [K04685]
- STAT3 (129506479): signal transducer and activator of transcription 3 isoform X1 [K04692]
- IRF9 (129499451): interferon regulatory factor 9 [K04693]
- NFKBIA (129499457): NF-kappa-B inhibitor alpha [K04734]
- RELA (129503049): transcription factor p65 isoform X1 [K04735]
- IL6ST (129513576): interleukin-6 receptor subunit beta isoform X1 [K05060]
- IRF3 (129499930): interferon regulatory factor 3 isoform X1 [K05411]
- ACTN1 (129495874): alpha-actinin-1 isoform X1 [K05699]
- ACTN4 (129500278): alpha-actinin-4 [K05699]
- SRC (129494438): proto-oncogene tyrosine-protein kinase Src [K05704; EC 2.7.10.2]
- PXN (129507741): paxillin isoform X1 [K05760]
- GSN (129494989): gelsolin isoform X1 [K05768]
- SCIN (129502941): scinderin [K05768]
- LYN (129505366): tyrosine-protein kinase Lyn isoform X1 [K05854; EC 2.7.10.2]
- SYK (129499651): tyrosine-protein kinase SYK isoform X1 [K05855; EC 2.7.10.2]
- 129518269: cyclic AMP-responsive element-binding protein 1-like [K05870]
- CREB1 (129522997): cyclic AMP-responsive element-binding protein 1 isoform X1 [K05870]
- RBPJ (129510316): recombining binding protein suppressor of hairless isoform X1 [K06053]
- RBPJL (129522224): recombining binding protein suppressor of hairless-like protein [K06053]
- KAT2B (129507000): histone acetyltransferase [K06062; EC 2.3.1.48]
- KAT2A (129511414): histone acetyltransferase [K06062; EC 2.3.1.48]
- SNW1 (129496121): SNW domain-containing protein 1 [K06063]
- 129497366: LOW QUALITY PROTEIN: SNW domain-containing protein 1-like [K06063]
- HDAC2 (129512681): histone deacetylase 2 [K06067; EC 3.5.1.98]
- HDAC1 (129513704): histone deacetylase 1 [K06067; EC 3.5.1.98]
- RB1 (129516428): retinoblastoma-associated protein isoform X1 [K06618]
- 129495075: cyclin-dependent kinase inhibitor 2A-like isoform X1 [K06621]
- CDKN1B (129517176): cyclin-dependent kinase inhibitor 1B [K06624]
- CDKN1A (129512989): cyclin-dependent kinase inhibitor 1 [K06625]
- CCNE2 (129495669): G1/S-specific cyclin-E2 [K06626]
- 129497562: G1/S-specific cyclin-E1 [K06626]
- CCNE1 (129501012): G1/S-specific cyclin-E1 [K06626]
- CCNA2 (129504315): cyclin-A2 [K06627]
- CCNA1 (129504591): cyclin-A1 [K06627]
- 129505940: 14-3-3 protein epsilon-like [K06630]
- YWHAE (129509012): 14-3-3 protein epsilon isoform X1 [K06630]
- MDM2 (129511628): E3 ubiquitin-protein ligase Mdm2 isoform X1 [K06643; EC 2.3.2.27]
- MAD1L1 (129519505): mitotic spindle assembly checkpoint protein MAD1 [K06679]
- 129499223: class I histocompatibility antigen, Gogo-OKO alpha chain-like isoform X1 [K06751]
- 129512639: DLA class I histocompatibility antigen, A9/A9 alpha chain [K06751]
- 129512971: DLA class I histocompatibility antigen, A9/A9 alpha chain-like isoform X1 [K06751]
- 129513138: DLA class I histocompatibility antigen, A9/A9 alpha chain-like [K06751]
- 129513147: DLA class I histocompatibility antigen, A9/A9 alpha chain-like [K06751]
- IKBKG (129517602): NF-kappa-B essential modulator isoform X1 [K07210]
- KRAS (129505561): GTPase KRas isoform X1 [K07827]
- NRAS (129501466): GTPase NRas [K07828]
- RASA2 (129507037): Ras GTPase-activating protein 2 [K08053]
- HPN (129500635): hepsin [K08665; EC 3.4.21.106]
- CREB5 (129502771): cyclic AMP-responsive element-binding protein 5 isoform X1 [K09047]
- CREB3 (129494799): cyclic AMP-responsive element-binding protein 3 isoform X1 [K09048]
- CREB3L1 (129503105): cyclic AMP-responsive element-binding protein 3-like protein 1 [K09048]
- CREB3L4 (129508719): cyclic AMP-responsive element-binding protein 3-like protein 4 isoform X1 [K09048]
- CREB3L2 (129515926): cyclic AMP-responsive element-binding protein 3-like protein 2 [K09048]
- CREB3L3 (129522278): cyclic AMP-responsive element-binding protein 3-like protein 3 [K09048]
- ATF6B (129513003): cyclic AMP-dependent transcription factor ATF-6 beta isoform X1 [K09049]
- REL (129512032): c-Rel proto-oncogene protein [K09254]
- IRF7 (129494159): interferon regulatory factor 7 [K09447]
- DNAJA3 (129519680): dnaJ homolog subfamily A member 3, mitochondrial isoform X1 [K09504]
- TRAF5 (129505849): TNF receptor-associated factor 5 [K09849]
- 129495504: phorbol-12-myristate-13-acetate-induced protein 1 [K10131]
- 129514545: phorbol-12-myristate-13-acetate-induced protein 1 [K10131]
- CCND2 (129503406): G1/S-specific cyclin-D2 [K10151]
- CCND3 (129512587): G1/S-specific cyclin-D3 isoform X1 [K10152]
- UBE3A (129510154): ubiquitin-protein ligase E3A isoform X1 [K10587; EC 2.3.2.26]
- DDB1 (129501514): DNA damage-binding protein 1 [K10610]
- UBR4 (129514226): E3 ubiquitin-protein ligase UBR4 [K10691; EC 2.3.2.27]
- JAK1 (129497055): tyrosine-protein kinase JAK1 [K11217; EC 2.7.10.2]
- JAK3 (129521365): tyrosine-protein kinase JAK3 isoform X1 [K11218; EC 2.7.10.2]
- STAT5A (129513286): signal transducer and activator of transcription 5A [K11223]
- 129508314: signal transducer and activator of transcription 5B isoform X1 [K11224]
- 129507587: histone H2B type 1-C/E/F/G/I-like [K11252]
- 129507589: late histone H2B.L4-like [K11252]
- 129507591: histone H2B type 1-C/E/F/G/I-like [K11252]
- 129507607: histone H2B type 1-C/E/F/G/I [K11252]
- 129507608: histone H2B type 1-C/E/F/G/I [K11252]
- 129507615: histone H2B type 1-K [K11252]
- 129508380: histone H2B type 1-C/E/F/G/I [K11252]
- 129514082: histone H2B subacrosomal variant-like [K11252]
- 129505328: histone deacetylase 3 [K11404; EC 3.5.1.98]
- HDAC3 (129514015): histone deacetylase 3 [K11404; EC 3.5.1.98]
- HDAC8 (129518761): histone deacetylase 8 [K11405; EC 3.5.1.98]
- HDAC4 (129493866): histone deacetylase 4 isoform X1 [K11406; EC 3.5.1.98]
- HDAC5 (129504260): histone deacetylase 5 isoform X1 [K11406; EC 3.5.1.98]
- HDAC6 (129518404): histone deacetylase 6 isoform X1 [K11407; EC 3.5.1.98]
- HDAC7 (129505466): histone deacetylase 7 [K11408; EC 3.5.1.98]
- HDAC9 (129502806): histone deacetylase 9 [K11409; EC 3.5.1.98]
- HDAC11 (129522104): histone deacetylase 11 [K11418; EC 3.5.1.98]
- DDX3X (129517807): ATP-dependent RNA helicase DDX3X [K11594; EC 5.6.2.7]
- CHD4 (129503350): chromodomain-helicase-DNA-binding protein 4 [K11643; EC 5.6.2.-]
- USP7 (129519302): ubiquitin carboxyl-terminal hydrolase 7 isoform X1 [K11838; EC 3.4.19.12]
- DLG1 (129503650): disks large homolog 1 isoform X1 [K12076]
- EGR2 (129499229): early growth response protein 2 [K12496]
- EGR3 (129493805): early growth response protein 3 [K12497]
- HNRNPK (129499946): heterogeneous nuclear ribonucleoprotein K [K12886]
- BAK1 (129513046): bcl-2 homologous antagonist/killer isoform X1 [K14021]
- VDAC3 (129516170): voltage-dependent anion-selective channel protein 3 [K15041]
- VAC14 (129497272): vacuole morphology and inheritance protein 14 [K15305]
- RANBP1 (129508418): Ran-binding protein 1 [K15306]
- SP100 (129523336): nuclear body protein Sp100 [K15413]
- SND1 (129498180): staphylococcal nuclease domain-containing protein 1 [K15979]
- SCRIB (129502594): LOW QUALITY PROTEIN: protein scribble homolog [K16175]
- EIF2AK2 (129510944): interferon-induced, double-stranded RNA-activated protein kinase [K16195; EC 2.7.11.1]
- YWHAB (129494601): 14-3-3 protein beta/alpha [K16197]
- YWHAZ (129495691): 14-3-3 protein zeta/delta [K16197]
- 129497877: 14-3-3 protein theta-like [K16197]
- 129505245: 14-3-3 protein zeta/delta-like [K16197]
- YWHAQ (129510774): 14-3-3 protein theta [K16197]
- 129522314: 14-3-3 protein zeta/delta-like [K16197]
- YWHAH (129508181): 14-3-3 protein eta isoform X1 [K16198]
- YWHAG (129519760): 14-3-3 protein gamma [K16198]
- RBL2 (129514164): retinoblastoma-like protein 2 [K16332]
- HDAC10 (129511615): histone deacetylase 10 [K18671; EC 3.5.1.98]
